# Glycosphingolipid biosynthesis - globo and isoglobo series - Verticillium alfalfae
KEGG pathway val00603
Organism: Verticillium alfalfae (Eukaryotes > Fungi > Ascomycetes > Sordariomycetes)
Genes are placed on KEGG's reference pathway by orthology. The organism may not use every step.
Class: Metabolism > Glycan biosynthesis and metabolism

Reactions:
Globotriaosylceramide => Lactosylceramide. H2O + Globotriaosylceramide <=> D-Galactose + Lactosylceramide (R05961, EC 3.2.1.22). Catalysed by alpha-galactosidase: VDBG_02434, VDBG_05826, VDBG_06077, VDBG_07493, VDBG_07651, VDBG_09523.
Globoside => Globotriaosylceramide. H2O + Globoside <=> N-Acetyl-D-galactosamine + Globotriaosylceramide (R05963, EC 3.2.1.52). Catalysed by hexosaminidase: VDBG_00283, VDBG_03177, VDBG_04943.
